Target: GON4L
Organism: Homo sapiens
Evidence: text mining, prediction, high-throughput screens or automatic expansion of pathway diagrams; not curated as such by hand
Identifier: Q3T8J9
Protein name: GON-4-like protein

Text-mined or predicted regulation:
1. STAT1 (Signal transducer and activator of transcription 1-alpha/beta) regulates transcription of GON4L [PAZAR, DoRothEA confidence D; PMID 17558387]
2. Transcription factors without a cited paper, each regulates transcription of GON4L: CEBPA, E2F4, ETS1, FOXA1, GATA2, GATA3, SPI1, TAL1, TFAP2C [PAZAR, DoRothEA confidence D]; DEAF1, ELK1 [ReMap, DoRothEA confidence D]; ZNF384 [ARACNe-GTEx, ReMap, DoRothEA confidence C]